Organism: Arenimonas oryziterrae DSM 21050 = YC6267. Proteins placed by automatic annotation (unreviewed entries).

Sub-pathway: pyridoxine 5'-phosphate from D-erythrose 4-phosphate
Step 3 of 5: phosphoserine transaminase (EC 2.6.1.52). Genes: serC (N789_00170, A0A091B0U1)
  4-(phosphooxy)-L-threonine + 2-oxoglutarate = (R)-3-hydroxy-2-oxo-4-phosphooxybutanoate + L-glutamate [RHEA:16573]
  O-phospho-L-serine + 2-oxoglutarate = 3-phosphooxypyruvate + L-glutamate [RHEA:14329]
Step 4 of 5: 4-hydroxythreonine-4-phosphate dehydrogenase (EC 1.1.1.262). Genes: pdxA (N789_08895, A0A091AVU5)
  4-(phosphooxy)-L-threonine + NAD(+) = 3-amino-2-oxopropyl phosphate + CO2 + NADH [RHEA:32275]
Step 5 of 5: pyridoxine 5'-phosphate synthase (EC 2.6.99.2). Genes: pdxJ (N789_07580, A0A091AWZ0)
  3-amino-2-oxopropyl phosphate + 1-deoxy-D-xylulose 5-phosphate = pyridoxine 5'-phosphate + phosphate + 2 H2O + H(+) [RHEA:15265]

Pathway: pyridoxine 5'-phosphate biosynthesis (cofactor biosynthesis) in Arenimonas oryziterrae DSM 21050 = YC6267.
